Clusters of the STRING functional association network
Organism: Synechocystis sp. PCC 6803
Each line gives the genes, then the name.

ndhB, ycf6, ndhD2, ctaC, ctaD, ctaE, acp, sll1735, sll1734, ndhD3, ndhF-2, petA, petC, sll2009, slr1807, ndh-2, ndhH, ctaD-2, ctaE-2, hoxU, hoxF, sll1220, ctaC-2, ndhL, sll1262, ctaB, sll1898, petG, petC-2, ndhC, ndhK, ndhJ, pqqE, slr1623, ycf39-2, ndhD-2, petB, petD, slr0421, ssl1690, ndhF-3, sll0096, slr0317, petM, ndhD-3, ndhF-4, ndhE, ndhG, ndhI, ndhA, ndh-3, petC-3 -> Oxidative phosphorylation, and Cytochrome b6f complex
ndhB, ndhD2, acp, sll1735, sll1734, ndhD3, ndhF-2, sll2009, slr1807, ndh-2, ndhH, hoxU, hoxF, sll1220, ndhL, sll1262, ndhC, ndhK, ndhJ, pqqE, slr1623, ycf39-2, ndhD-2, slr0421, ssl1690, ndhF-3, sll0096, slr0317, ndhD-3, ndhF-4, ndhE, ndhG, ndhI, ndhA, ndh-3 -> Oxidoreductase activity, acting on NAD(P)H, quinone or similar compound as acceptor, and NmrA-like family
ndhB, ndhD2, sll1735, sll1734, ndhD3, ndhF-2, ndh-2, ndhH, hoxU, sll1220, ndhL, sll1262, ndhC, ndhK, ndhJ, slr1623, ndhD-2, ssl1690, ndhF-3, ndhD-3, ndhF-4, ndhE, ndhG, ndhI, ndhA, ndh-3 -> Oxidoreductase activity, acting on NAD(P)H, quinone or similar compound as acceptor
ndhB, ndhD2, ndhH, hoxU, sll1220, ndhL, sll1262, ndhC, ndhK, ndhJ, slr1623, ndhD-2, ssl1690, ndhF-3, ndhD-3, ndhF-4, ndhE, ndhG, ndhI, ndhA, ndh-3 -> Quinone, and Electron transport coupled proton transport
ndhB, hoxU, sll1220, ndhC, ndhK, ndhD-2, ndhF-3, ndhD-3, ndhF-4, ndhE, ndhG, ndhI, ndhA -> NADH dehydrogenase (ubiquinone) activity, and Thioredoxin-like [2Fe-2S] ferredoxin
ndhB, ndhC, ndhK, ndhE, ndhG, ndhI, ndhA -> Quinone
ndhH, ndhL, sll1262, ndhJ, slr1623, ssl1690 -> Quinone
acp, hoxF, ycf39-2, slr0421, slr0317 -> NmrA-like family, and SLBB domain
ssl2069, slr1800, sll1516, sll1832, sll1757, slr1624, sll0066, slr0479, slr0588, slr0590 -> Mixed, incl. Protein of unknown function DUF2993, and PD-(D/E)XK endonuclease-like domain superfamily
ycf6, ctaC, ctaD, ctaE, petA, petC, ctaD-2, ctaE-2, ctaC-2, ctaB, sll1898, petG, petC-2, petB, petD, petM, petC-3 -> Cytochrome b6f complex, and Cytochrome-c oxidase activity
sll1832, sll1757, sll0066, slr0588, slr0590 -> Protein of unknown function DUF2993, and Coiled coil
ycf6, petA, petC, petG, petD, petM -> Cytochrome b6f complex
ctaC, ctaD, ctaE, ctaD-2, ctaE-2, ctaC-2 -> Cytochrome-c oxidase activity
ctpB, sll2008, ymxG, ctpA, sll0055 -> Peptidase M16, C-terminal, and Tail specific protease
ccmN, ccmM, ccmL, ccmK, ccmK2, sll0998, nrtD, sll1081, sll1080, ccmK-2, ccmK-3, narB, nrtD-2, nrtC, nrtB, nrtA, rbcR, ntcA, icfA, slr1163, prk, ntcB, slr0169, rbcL, rbcS, ccmK-4, icfA-2, nirA, cynS, slr0096, cmpR, cmpA, cmpB, slr0042, nrtC-2, nrtD-3 -> Mixed, incl. Carbon fixation, and Nitrate import
nrtD, sll1081, sll1080, narB, nrtD-2, nrtC, nrtB, nrtA, slr1163, nirA, cmpR, cmpA, cmpB, slr0042, nrtC-2, nrtD-3 -> Mixed, incl. Nitrate import, and NMT1-like family
narB, nrtD-2, nrtC, nrtB, nrtA, nirA -> Nitrate assimilation, and Nitrite/sulphite reductase 4Fe-4S domain
cmpA, cmpB, slr0042, nrtC-2, nrtD-3 -> Nitrate import, and NMT1-like family
ssl2069, slr1800, sll1516, slr1624, slr0479 -> Mixed, incl. PD-(D/E)XK endonuclease-like domain superfamily, and P-loop containing nucleoside triphosphate hydrolase
ccmN, ccmM, ccmL, ccmK, ccmK2, ccmK-2, ccmK-3, icfA, prk, slr0169, rbcL, rbcS, ccmK-4, icfA-2, cynS, slr0096 -> Carbon fixation
ccmN, ccmM, ccmL, ccmK, ccmK2, ccmK-2, ccmK-3, prk, rbcL, rbcS, ccmK-4 -> Carbon fixation
ccmN, ccmM, ccmL, ccmK, ccmK2 -> Carboxysome shell protein CcmK, and Ribulose bisphosphate carboxylase small subunit, domain
slr1079, sll1515, ssl1911, sll1698, sll1697, norA, sll1988, sll1428, sll1388, ssr1407, moxR, slr0846, sll0485, sll1552 -> Mixed, incl. Regulation of ligase activity, and ATPase, AAA-3
slr1079, sll1698, sll1697, slr0846, sll1552 -> Mixed, incl. Protein acylation, and Winged helix DNA-binding domain superfamily
norA, sll1988, sll1428, sll1388, moxR, sll0485 -> Mixed, incl. ATPase, AAA-3, and Sodium Bile acid symporter family
sll1063, sll1062, sll1061, sll1060, slr1799, slr1087, gcp, sll1866, sll0257, slr0294, slr0392, slr0393 -> Mixed, incl. tRNA threonylcarbamoyladenosine modification, and HNH endonuclease
sll1062, sll1061, sll1060, slr1799, slr1087 -> Coiled coil, and Cell membrane
fecC, fecD, fecE, fecB, iutA, pchR, sll1204, sll1203, sll1202, fhuA, pcrR, sll1407, fhuA-2, sll1405, exbB, slr1484, slr1485, slr1488, pchR-2, fhuA-3, fecB-2, fecB-3, slr1493, slr1494, sufA, slr0964, exbB-2, slr0678, sll0858, sll0857, rpoE-2, sll0855, sll0854, sll0243, sll0242, sll0241, sll0240, sll0238, sll0237, sll0236, ssr3532, slr2080, sll1878, hitB, slr0643, sll0188, sll0479, sll0478, sll0477, slr0513 -> Mixed, incl. Iron ion transport, and Protein transport
fecC, fecD, fecE, fecB, iutA, pchR, sll1204, sll1203, sll1202, fhuA, pcrR, sll1407, fhuA-2, sll1405, exbB, slr1484, slr1485, slr1488, pchR-2, fhuA-3, fecB-2, fecB-3, slr1493, slr1494, slr0964, exbB-2, slr0678, sll0858, sll0857, rpoE-2, sll0855, sll0854, sll0242, slr0643, sll0188, sll0479, sll0478, sll0477 -> Mixed, incl. Iron ion transport, and Protein transport
fecC, fecD, fecE, fecB, iutA, pchR, sll1204, sll1203, sll1202, fhuA, sll1407, fhuA-2, sll1405, exbB, slr1484, slr1485, slr1488, pchR-2, fhuA-3, fecB-2, fecB-3, slr1493, slr1494, slr0964, exbB-2, slr0678, sll0242, sll0188, sll0479, sll0478, sll0477 -> Mixed, incl. Iron ion transport, and Protein transport
fecC, fecD, fecE, fecB, iutA, pchR, sll1204, sll1203, sll1202, sll1407, slr1485, slr1488, pchR-2, fhuA-3, fecB-2, fecB-3, slr1493, slr1494 -> Mixed, incl. Periplasmic binding protein, and Iron coordination entity transport
sll1204, sll1203, slr1488, pchR-2, fhuA-3, fecB-2, slr1493, slr1494 -> Mixed, incl. Type 1 protein exporter, and TonB-dependent siderophore receptor
fecC, fecD, fecE, fecB, sll1202, fecB-3 -> Periplasmic binding protein, and Iron import into cell
fhuA, sll1405, exbB, slr1484, exbB-2, slr0678, sll0242, sll0188, sll0479, sll0478, sll0477 -> Biopolymer transport protein ExbD/TolR, and MotA/TolQ/ExbB proton channel
sll1405, exbB, slr1484, sll0479, sll0478, sll0477 -> Biopolymer transport protein ExbD/TolR, and MotA/TolQ/ExbB proton channel
pcrR, sll0858, sll0857, rpoE-2, sll0855, sll0854, slr0643 -> Mixed, incl. Beta-lactamase, class-A, and Probable metalloprotease EGY1-like
slr0613, slr0730, slr0731, slr0249, ssl1972, slr1915, sll1926, slr1896, sll0860, sll1702, sll0853, sll1961, slr1990, sll1979, ssr2551, cytM, sll0359, ycf33, ssr0332, sll0822, sll1340 -> Mostly uncharacterized, incl. SpoVT-AbrB domain, and Cytochrome c
sufA, sll0243, sll0241, sll0240, sll0238, sll0237, sll0236, ssr3532, slr2080, sll1878, hitB, slr0513 -> Mixed, incl. Ferric binding protein, and TOBE domain
sufA, sll0240, sll0238, sll0237, sll1878, hitB, slr0513 -> Mixed, incl. Ferric binding protein, and TOBE domain
slr0613, ssl1972, sll1926, sll1702, ssr2551, cytM, sll0359, ycf33, ssr0332, sll0822 -> Mixed, incl. SpoVT-AbrB domain, and Cytochrome c
